Organism: Caenorhabditis elegans

Inferred computationally, by protein orthology, from the curated human pathway; names of forms and residue numbers follow that pathway's proteins.

Steps:

Reaction 1: Benzoyl-CoA forms an amide bond with glycine
Equation: Gly + BEZ-CoA -> HIPA + CoA
Location: mitochondrial matrix
Catalysed by: GLYAT-like proteins, glycine N-benzoyltransferase activity (EC 2.3.1.71)
Where:
  Gly = glycine zwitterion
  BEZ-CoA = benzoyl-CoA(4-)
  HIPA = N-benzoylglycinate
  CoA = coenzyme A(4-)
  GLYAT-like proteins = any of Homologues of GLYAT, Homologues of GLYATL2, Homologues of GLYATL1, GLYATL3 (T10B10.4)
  Homologues of GLYAT = any of GLYAT (T10B10.4), GLYAT (F43H9.4)
  Homologues of GLYATL2 = any of GLYATL2 (T10B10.4), GLYATL2 (F43H9.4)
  Homologues of GLYATL1 = any of GLYATL1 (T10B10.4), GLYATL1 (F43H9.4)
PMID: 7802672, 931988

Members (2): F43H9.4, T10B10.4

These steps make up the pathway: Conjugation of benzoate with glycine
Reactome R-CEL-177135; GO: xenobiotic metabolic process (GO:0006805)

Parent pathway: Conjugation of carboxylic acids